One subsystem of Gut microbiome atlas model msp_0292, a genome-scale metabolic model of unclassified Lachnospiraceae (metagenomic species pangenome msp_0292): 8 reactions.
The model file names no subsystems; reactions are grouped by the subsystem or pathway that their identifiers have in BiGG, VMH, KEGG or MetaCyc, so a group may be only a fragment of its pathway.

reaction | equation | compartment | EC | gene rule | PMID
glycine synthase | NAD + Glycine + Tetrahydrofolate <=> NADH + CO2 + NH3 + 5-10-Methylenetetrahydrofolate | cytosol | 2.1.2.10 | - | -
2-Phosphoglycolate phosphohydrolase | H2O + 2-Phosphoglycolate => Phosphate + H+ + Glycolate | cytosol | 3.1.3.18 | - | -
(S)-2-Hydroxy-acid:oxygen 2-oxidoreductase | O2 + Glycolate => H2O2 + Glyoxalate | cytosol | 1.1.3.15 | - | -
Glycolate:NAD+ oxidoreductase | NADH + Glyoxalate + H+ => NAD + Glycolate | cytosol | 1.1.1.26, 1.1.1.29 | - | -
Glycol:NAD+ oxidoreductase | NAD + 1,2-Ethanediol <=> NADH + H+ + Glycolaldehyde | cytosol | 1.1.1.77 | - | -
glycolaldehyde:NAD+ oxidoreductase | H2O + NAD + Glycolaldehyde => NADH + 2 H+ + Glycolate | cytosol | 1.2.1.21 | - | -
(3R)-3-Hydroxybutanoyl-CoA hydro-lyase | (R)-3-Hydroxybutanoyl-CoA <=> H2O + Crotonyl-CoA | cytosol | 4.2.1.55 | - | -
L-Glutamate:ferredoxin oxidoreductase (transaminating) | 2-Oxoglutarate + L-Glutamine + 2 H+ + 2 Reducedferredoxin => 2 L-Glutamate + 2 Oxidizedferredoxin | cytosol | 1.4.7.1 | - | -

Subsystem: Glyoxylate and dicarboxylate metabolism